PDCD11: predicted functional interactions
Reactome functional interaction network. Organism: Homo sapiens.

- PDCD11 has a predicted functional interaction (classifier score) with ADARB1 (0.89), AEN (0.90), BRIX1 (0.96), BYSL (0.92), CEBPZ (0.90), DDX21 (0.94), DDX24 (0.89), DDX27 (0.98), DDX51 (0.93), DDX54 (0.89), DDX56 (0.91), DHX15 (0.92), DIMT1 (0.94), DKC1 (0.91), EBNA1BP2 (0.91), GAR1 (0.90), HNRNPU (0.89), ISG20L2 (0.89), LARP7 (0.91), LAS1L (0.94), NAF1 (0.90), NHP2 (0.92), NOLC1 (0.94), NOP10 (0.92), NOP2 (0.99), NOP9 (0.89), PES1 (0.91), POP4 (0.94), POP7 (0.91), PPAN (0.93), PWP1 (0.89), RBM4 (0.89), RPF2 (0.97), RPL11 (0.90), RPL5 (0.93), RPP25 (0.94), RPP40 (0.94), RRP1B (0.98), RRP8 (0.91), SNRNP40 (0.94), WDR12 (0.91), WDR74 (0.96).